Lipid metabolism > lipid degradation > triacylglycerol lipase activities
Asparagus officinalis, MapMan bin assignment (PLAZA 5.0)

Identifier: 5.7.1
Parent bin: Lipid metabolism > lipid degradation
Child terms with annotated genes: Lipid metabolism > lipid degradation > triacylglycerol lipase activities > monoacylglycerol lipase (6); Lipid metabolism > lipid degradation > triacylglycerol lipase activities > diacyl-/triacylglycerol lipase activities (8)

Lipid metabolism > lipid degradation > triacylglycerol lipase activities > monoacylglycerol lipase (6):
- evm.TU.AsparagusV1_01.3020.V1.1
- evm.TU.AsparagusV1_01.3216.V1.1
- evm.TU.AsparagusV1_02.202.V1.1
- evm.TU.AsparagusV1_02.203.V1.1
- evm.TU.AsparagusV1_05.944.V1.1
- evm.TU.AsparagusV1_07.950.V1.1

Lipid metabolism > lipid degradation > triacylglycerol lipase activities > diacyl-/triacylglycerol lipase activities (8):
evm.TU.AsparagusV1_02.1871.V1.1, evm.TU.AsparagusV1_06.1798.V1.1, evm.TU.AsparagusV1_05.3203.V1.1, evm.TU.AsparagusV1_05.682.V1.1, evm.TU.AsparagusV1_Unassigned.228.V1.1, evm.TU.AsparagusV1_04.1344.V1.1, evm.TU.AsparagusV1_05.3214.V1.1, evm.TU.AsparagusV1_06.310.V1.1
